L-histidine biosynthesis in Cryobacterium zongtaii

Class: Amino-acid biosynthesis. Proteins placed by automatic annotation (unreviewed entries).

Sub-pathway: L-histidine from 5-phospho-alpha-D-ribose 1-diphosphate
Step 1 of 9: ATP phosphoribosyltransferase (EC 2.4.2.17). Genes: hisG (C3B61_05730, A0A2S3ZIM7)
  1-(5-phospho-beta-D-ribosyl)-ATP + diphosphate = 5-phospho-alpha-D-ribose 1-diphosphate + ATP [RHEA:18473]
Step 2 of 9: phosphoribosyl-ATP diphosphatase (EC 3.6.1.31). Genes: hisE (C3B61_05735, A0A2S3ZIJ9)
  1-(5-phospho-beta-D-ribosyl)-ATP + H2O = 1-(5-phospho-beta-D-ribosyl)-5'-AMP + diphosphate + H(+) [RHEA:22828]
Step 3 of 9: phosphoribosyl-AMP cyclohydrolase (EC 3.5.4.19); phosphoribosyl-ATP diphosphatase (EC 3.6.1.31). Genes: hisI (C3B61_05720, A0A2S3Z8D6)
  1-(5-phospho-beta-D-ribosyl)-5'-AMP + H2O = 1-(5-phospho-beta-D-ribosyl)-5-[(5-phospho-beta-D-ribosylamino)methylideneamino]imidazole-4-carboxamide [RHEA:20049]
  1-(5-phospho-beta-D-ribosyl)-ATP + H2O = 1-(5-phospho-beta-D-ribosyl)-5'-AMP + diphosphate + H(+) [RHEA:22828]
Step 4 of 9: 1-(5-phosphoribosyl)-5-[(5-phosphoribosylamino)methylideneamino]imidazole-4-carboxamide isomerase (EC 5.3.1.16). Genes: hisA (C3B61_02400, A0A2S3ZKG0)
  1-(5-phospho-beta-D-ribosyl)-5-[(5-phospho-beta-D-ribosylamino)methylideneamino]imidazole-4-carboxamide = 5-[(5-phospho-1-deoxy-D-ribulos-1-ylimino)methylamino]-1-(5-phospho-beta-D-ribosyl)imidazole-4-carboxamide [RHEA:15469]
Step 5 of 9: imidazole glycerol-phosphate synthase (EC 4.3.2.10). Genes: hisF (C3B61_05725, A0A2S3ZIL4)
  5-[(5-phospho-1-deoxy-D-ribulos-1-ylimino)methylamino]-1-(5-phospho-beta-D-ribosyl)imidazole-4-carboxamide + L-glutamine = D-erythro-1-(imidazol-4-yl)glycerol 3-phosphate + 5-amino-1-(5-phospho-beta-D-ribosyl)imidazole-4-carboxamide + L-glutamate + H(+) [RHEA:24793]
Step 5 of 9: imidazole glycerol-phosphate synthase (EC 4.3.2.10); glutaminase (EC 3.5.1.2). Genes: hisH (C3B61_02405, A0A2S3ZKA7)
  5-[(5-phospho-1-deoxy-D-ribulos-1-ylimino)methylamino]-1-(5-phospho-beta-D-ribosyl)imidazole-4-carboxamide + L-glutamine = D-erythro-1-(imidazol-4-yl)glycerol 3-phosphate + 5-amino-1-(5-phospho-beta-D-ribosyl)imidazole-4-carboxamide + L-glutamate + H(+) [RHEA:24793]
  L-glutamine + H2O = L-glutamate + NH4(+) [RHEA:15889]
Step 6 of 9: imidazoleglycerol-phosphate dehydratase (EC 4.2.1.19). Genes: hisB (C3B61_02410, A0A2S3ZKA6)
  D-erythro-1-(imidazol-4-yl)glycerol 3-phosphate = 3-(imidazol-4-yl)-2-oxopropyl phosphate + H2O [RHEA:11040]
Step 7 of 9: histidinol-phosphate transaminase (EC 2.6.1.9). Genes: hisC (C3B61_02415, A0A2S3ZKF8)
  L-histidinol phosphate + 2-oxoglutarate = 3-(imidazol-4-yl)-2-oxopropyl phosphate + L-glutamate [RHEA:23744]
Step 9 of 9: histidinol dehydrogenase (EC 1.1.1.23). Genes: hisD (C3B61_10920, A0A2S3ZEK2)
  L-histidinol + 2 NAD(+) + H2O = L-histidine + 2 NADH + 3 H(+) [RHEA:20641]
